Organism: Danio rerio

Receptors in cell-cell communication lists:
- ITGA10_ITGB1: listed by CellChatDB; COLLAGEN signalling; ecm-receptor; KEGG: mmu04512
- ITGA11_ITGB1: listed by CellChatDB; COLLAGEN signalling; ecm-receptor; KEGG: mmu04512
- ITGA1_ITGB1: listed by CellChatDB; COLLAGEN signalling; ecm-receptor; KEGG: mmu04512
- ITGA2_ITGB1: listed by CellChatDB; COLLAGEN signalling; ecm-receptor; KEGG: mmu04512
- ITGA3_ITGB1: listed by CellChatDB; COLLAGEN signalling; ecm-receptor; KEGG: mmu04512
- ITGA9_ITGB1: listed by CellChatDB; COLLAGEN signalling; ecm-receptor; KEGG: mmu04512
- adgrg1 (Adhesion G protein-coupled receptor G1): listed by ConnectomeDB2025; inferred from the human pair; PMID 21768377
- cd44a: listed by CellChatDB; COLLAGEN signalling; ecm-receptor; KEGG: mmu04512
- cd44b: listed by CellChatDB; COLLAGEN signalling; ecm-receptor; KEGG: mmu04512
- ddr1: listed by ConnectomeDB2025; inferred from the human pair; PMID 9659900
- ddr2b: listed by ConnectomeDB2025; inferred from the human pair; PMID 9659900
- itga1: listed by ConnectomeDB2025; inferred from the human pair; PMID 16043429
- itga2.2: listed by ConnectomeDB2025; inferred from the human pair; PMID 14970208, 16043429, 33026975
- itgav+itgb8: listed by CellChatDB; COLLAGEN signalling; ecm-receptor; KEGG: mmu04512
- itgb1a: listed by ConnectomeDB2025; inferred from the human pair; PMID 14970208
- sdc4: listed by CellChatDB; COLLAGEN signalling; ecm-receptor; KEGG: mmu04512

Ligand: col9a2